# External stimuli response > pathogen > pattern-triggered immunity (PTI) network > fungal elicitor response > chitin receptor protein kinase (CEBiP)

Organism: Panicum hallii
Source: MapMan bin assignment (PLAZA 5.0)

Genes assigned to this bin (2):
- Pahal.2G355700
- Pahal.9G615900

Identifier: 26.9.1.2.2
Parent bin: External stimuli response > pathogen > pattern-triggered immunity (PTI) network > fungal elicitor response
